Organism: Streptomyces mutabilis. Proteins placed by automatic annotation (unreviewed entries).

Member: carnitine 3-dehydrogenase (EC 1.1.1.108). Genes: FM21_19030 (A0A086MVM4)
  carnitine + NAD(+) = 3-dehydrocarnitine + NADH + H(+) [RHEA:19265]

Pathway: carnitine metabolism (amine and polyamine metabolism) in Streptomyces mutabilis.
